# L484_012827 targets

Organism: Morus notabilis
Source: PlantRegMap
Method: promoter motif matches that lie in conserved elements or pass the FunTFBS conservation filter

Targets with a functional binding site (FunTFBS) (136):
L484_014007, L484_022994, L484_023456, L484_027794, L484_022636, L484_019788, L484_005582, L484_004241, L484_022621, L484_017327, L484_001692, L484_018687, L484_016961, L484_017095, L484_002904, L484_013350, L484_008751, L484_022926, L484_005803, L484_023168, L484_012460, L484_027334, L484_005636, L484_015869, L484_002987,
L484_001609, L484_005017, L484_022471, L484_010318, Receptor-like, L484_004916, L484_027667, L484_012841, L484_023370, L484_002543, L484_020442, L484_008327, L484_001222, hypothetical, L484_015376, L484_025269, L484_023141, L484_021840, L484_016507, L484_010401, L484_008582, L484_015420, L484_002589, L484_017721, L484_020561,
L484_005583, L484_017264, L484_021576, L484_006401, L484_018405, L484_002581, L484_002183, L484_017240, L484_020066, L484_008004, L484_010430, L484_026341, L484_017268, L484_017078, L484_016090, L484_025836, L484_019696, L484_008161, L484_002542, L484_008990, L484_027336, L484_019981, L484_019944, L484_011217, L484_007721,
L484_011300, L484_005354, L484_004886, L484_020732, Uncharacterized, L484_001239, L484_011151, L484_024401, L484_009682, L484_003102, L484_024977, L484_001099, L484_007477, L484_016887, L484_021959, L484_020560, L484_019460, L484_022519, L484_023208, L484_009889, L484_006064, L484_015198, L484_002931, L484_005915, L484_015489,
L484_027065, L484_021682, L484_019039, L484_023814, L484_011562, L484_011199, L484_018852, L484_003040, L484_002636, L484_010732, L484_019866, L484_024539, L484_009279, L484_013139, L484_013705, L484_002642, L484_024240, L484_017459, L484_015072, L484_011430, L484_004205, L484_006493, L484_014748, L484_015149, L484_027494,
L484_022149, L484_002210, L484_027782, L484_002424, L484_001590, L484_003464, L484_018221, L484_023149, L484_017887, L484_027495, L484_001538

Targets with a motif in a conserved element (1412):
L484_015129, L484_000693, L484_007538, L484_016098, L484_027524, L484_026671, L484_014246, L484_000646, L484_015502, L484_005773, L484_027012, L484_009268, L484_017271, L484_010357, L484_004544, L484_002449, L484_026285, L484_019772, L484_026265, L484_025691, L484_016522, L484_023503, L484_015835, L484_009294, L484_025755,
L484_026844, L484_025754, L484_020347, L484_026393, L484_019421, L484_001631, L484_021009, L484_007852, L484_024844, L484_016376, L484_005378, L484_022585, L484_019004, L484_003252, L484_004766, L484_020016, L484_023769, L484_027735, L484_007789, L484_001866, L484_015387, L484_018786, L484_003976, L484_008386, L484_020536,
L484_011734, L484_004069, L484_011280, L484_011894, L484_005350, L484_011135, L484_021653, L484_015209, L484_026290, L484_026563, L484_007038, L484_017853, L484_008234, L484_006680, L484_006269, L484_020287, L484_025706, L484_023440, L484_012548, L484_024447, L484_015780, L484_024391, L484_010769, L484_015821, L484_016499,
L484_024209, L484_011742, L484_017874, L484_005073, L484_023513, L484_004823, L484_006888, L484_017802, L484_000914, L484_025980, L484_022171, L484_017075, L484_005290, L484_012281, L484_001758, L484_010103, L484_013778, L484_020763, L484_009011, L484_002379, L484_025601, L484_015182, L484_013235, L484_018141, L484_001229,
L484_002285, L484_020849, L484_014940, L484_009544, L484_019178, L484_010321, L484_008508, L484_007187, L484_013804, L484_001930, L484_008875, L484_024632, L484_019819, L484_011277, L484_010403, L484_009208, L484_004618, L484_017879, L484_018370, L484_013568, L484_014547, L484_025079, L484_002225, L484_007559, L484_017858,
L484_027280, L484_024515, L484_022681, L484_015066, L484_017862, L484_003974, L484_025591, L484_020151, L484_011325, L484_025404, L484_016031, L484_020953, L484_005552, L484_022090, L484_003820, L484_014513, L484_010286, L484_004326, L484_018942, L484_008845, L484_007590, L484_027824, L484_011839, L484_007231, L484_019767,
L484_010568, L484_005537, L484_014029, L484_020698, L484_013042, L484_015955, L484_008890, L484_008100, L484_004487, L484_019907, L484_027588, L484_022459, L484_008927, L484_023603, L484_012054, L484_008295, L484_025449, L484_004738, L484_022334, L484_002837, L484_005236, L484_005514, L484_017191, L484_001164, L484_015102,
L484_004426, L484_020353, L484_012823, L484_004652, L484_008460, L484_009600, L484_019764, L484_022857, L484_015046, L484_018365, L484_016064, L484_020250, L484_006079, L484_020555, L484_026530, L484_023877, L484_007467, Protein, L484_011901, L484_015450, L484_012365, L484_021256, L484_024868, L484_009531, L484_026040,
L484_022514, L484_019159, L484_003854, L484_024076, L484_018237, L484_009567, L484_013871, L484_013215, L484_021854, L484_022447, L484_005375, L484_020731, L484_021665, L484_004510, L484_007677, L484_006785, L484_018129, L484_027221, L484_015122, L484_004509, L484_004435, L484_008304, L484_015307, L484_027470, L484_017691,
L484_010958, L484_018127, L484_024657, L484_021365, L484_001680, L484_026110, L484_003451, L484_026274, L484_015038, L484_003698, L484_011069, L484_004546, L484_010922, L484_008500, L484_027299, L484_024460, L484_009555, L484_021956, L484_011512, L484_025230, L484_016524, L484_017132, L484_023142, L484_009133, L484_008115,
L484_022328, L484_023210, L484_011054, L484_019980, L484_004138, L484_008570, L484_004090, L484_000753, L484_021167, L484_009601, L484_005528, L484_001081, L484_005136, L484_021134, L484_015342, L484_007784, L484_027108, L484_026646, L484_005770, L484_017588, L484_007352, L484_014910, L484_027471, L484_027845, L484_022211,
L484_015070, L484_006184, L484_020372, L484_006457, L484_013619, L484_022460, L484_014463, L484_024630, L484_007790, L484_027679, L484_022880, L484_003849, L484_020636, L484_027028, L484_025686, L484_027146, L484_025750, L484_002755, L484_007470, L484_009668, L484_004318, L484_027640, L484_006189, L484_024696, L484_021023,
L484_018031, L484_012013, L484_007967, L484_006533, L484_006291, L484_021182, L484_006950, L484_022183, L484_019164, L484_006999, L484_009836, L484_015907, L484_001632, L484_025883, L484_000975, L484_010402, L484_001336, L484_026993, L484_014487, L484_007645, L484_010972, L484_007922, L484_005441, L484_013045, L484_025289,
L484_008522, L484_016680, L484_021962, L484_019554, L484_028074, L484_017202, L484_021852, L484_012272, L484_000818, L484_019870, L484_002689, L484_019150, L484_013616, L484_009661, L484_002597, L484_010396, L484_025029, L484_020376, L484_012452, L484_012524, L484_015341, L484_006102, L484_014611, L484_020333, L484_011952,
L484_006744, L484_002762, L484_003287, L484_012337, L484_016094, L484_021001, L484_025603, L484_018078, L484_012470, L484_019521, L484_023907, L484_007257, L484_006706, L484_020602, L484_013016, L484_022327, L484_027546, L484_020600, L484_020252, L484_017882, L484_002067, L484_026847, L484_010979, L484_001734, L484_008628,
L484_015078, L484_011554, L484_004312, L484_010899, L484_005145, L484_012532, L484_005563, L484_004986, L484_021504, L484_001677, L484_002277, L484_011098, L484_003123, L484_025526, L484_008908, L484_022968, L484_012993, L484_023349, L484_012336, L484_021189, L484_019066, L484_006305, L484_003090, L484_023570, L484_016636,
L484_004852, L484_027852, L484_002064, L484_005259, L484_008863, L484_018149, L484_027566, L484_003747, L484_012479, L484_020675, L484_015308, L484_027260, L484_025902, L484_022675, L484_002011, L484_015758, L484_005308, L484_016451, L484_023685, L484_001909, L484_001702, L484_003377, L484_027928, L484_010245, L484_012103,
L484_006972, L484_000940, L484_008495, L484_013654, L484_009954, L484_010886, L484_012237, L484_016722, L484_003489, L484_014867, L484_015351, L484_006651, L484_021555, L484_004617, L484_026981, L484_022075, L484_003564, L484_006996, L484_018334, L484_008098, L484_010965, L484_023520, L484_005027, L484_016695, L484_009388,
L484_014419, L484_017093, L484_024454, L484_021289, L484_027404, L484_017239, L484_002274, L484_006534, L484_018520, L484_023493, L484_010863, L484_001285, L484_002260, L484_013106, L484_015075, L484_019398, L484_019294, L484_002800, L484_018223, L484_023268, L484_019633, L484_010340, L484_026287, L484_005169, L484_019538,
L484_016819, L484_003956, L484_001468, L484_011888, L484_009151, L484_019532, L484_005157, L484_004034, L484_003782, L484_003063, L484_013857, L484_003461, L484_002027, L484_009010, L484_027335, L484_004869, L484_010018, L484_023313, L484_001863, L484_015067, L484_012041, L484_015442, L484_002579, L484_005805, L484_008827,
L484_010059, L484_026361, L484_011134, L484_013607, L484_005557, L484_026094, L484_017692, L484_027274, L484_007188, L484_010820, L484_009438, L484_024874, L484_010795, L484_007016, L484_012662, L484_024511, L484_022286, L484_021702, L484_009332, L484_025690, L484_013608, L484_017611, L484_009966, L484_017142, L484_012629,
L484_020412, L484_018810, L484_026410, L484_005098, L484_013105, L484_017512, L484_018618, L484_004643, L484_022324, L484_007145, L484_002924, L484_026230, L484_026593, L484_005164, L484_011929, L484_018464, L484_024213, L484_026380, L484_013956, L484_011886, L484_007905, L484_021121, L484_016375, L484_028033, L484_018228,
L484_018398, L484_018490, L484_017617, L484_021976, L484_023686, L484_011552, L484_009209, L484_021893, L484_013190, L484_011050, L484_015585, L484_019446, L484_005567, L484_021070, L484_009430, L484_020188, L484_010345, L484_016578, L484_008241, L484_024256, L484_009375, L484_025292, L484_003142, L484_015058, L484_008293,
L484_019040, L484_012159, L484_003965, L484_016282, L484_014306, L484_019050, L484_024476, L484_020109, L484_006843, L484_017885, L484_011655, L484_017655, L484_004486, L484_001776, L484_007504, L484_026505, L484_016413, L484_026272, L484_014395, L484_012648, L484_021474, L484_017844, L484_003440, L484_025872, L484_007698,
L484_027537, L484_010102, L484_005760, L484_001659, L484_021420, L484_018096, L484_003013, L484_026700, L484_003379, L484_003557, L484_024193, L484_015761, L484_022195, L484_014800, L484_006946, L484_022961, L484_005901, L484_001727, L484_021195, L484_012873, L484_014519, L484_018581, L484_019647, L484_022813, L484_010668,
L484_007156, L484_018616, L484_008457, L484_002657, L484_007826, L484_001920, L484_022772, L484_025759, L484_020507, L484_015377, L484_005666, L484_023356, L484_001731, L484_008140, L484_010813, L484_020516, L484_010392, L484_016903, L484_006520, L484_007722, L484_018856, L484_009651, L484_026619, L484_014803, L484_003042,
L484_013152, L484_004893, L484_009734, L484_005137, L484_019861, L484_003316, L484_010671, L484_017387, L484_002681, L484_003360, L484_011693, L484_008510, L484_015814, L484_021321, L484_021772, L484_021320, L484_027123, L484_015827, L484_011081, L484_006164, L484_004533, L484_014796, L484_009210, L484_023950, L484_009369,
L484_026725, L484_013367, L484_005965, L484_020413, L484_006490, L484_012638, L484_015021, L484_016508, L484_013620, L484_018985, L484_003781, L484_015321, L484_012527, L484_024560, L484_017710, L484_016668, L484_028018, L484_020930, L484_007402, L484_007222, L484_016315, L484_025870, L484_007162, L484_007823, L484_000691,
L484_010791, L484_016926, L484_027711, L484_017466, L484_006986, L484_022768, L484_026875, L484_006790, L484_008728, L484_005381, L484_024647, L484_005504, L484_003809, L484_023220, L484_007752, L484_012967, L484_023469, L484_024430, L484_020515, L484_014612, L484_002049, L484_022506, L484_020078, L484_006707, L484_019179,
L484_027965, L484_007475, L484_014304, L484_011779, L484_022279, L484_008533, L484_021067, L484_018473, L484_018427, L484_016526, L484_013919, L484_023927, L484_023584, L484_000711, L484_002010, L484_004425, L484_011259, L484_010261, L484_002986, L484_026709, L484_004655, L484_017320, L484_008942, L484_008175, L484_005120,
L484_008011, L484_016475, L484_017530, L484_024621, L484_025387, L484_003036, L484_005470, L484_023806, L484_027276, L484_005732, L484_027235, L484_019336, L484_007236, L484_004946, L484_017613, L484_025287, L484_003670, L484_011304, L484_002619, L484_002994, L484_013363, L484_017470, L484_008870, L484_007277, L484_021302,
L484_017603, L484_009964, L484_004515, L484_012799, L484_001892, L484_011808, L484_027463, L484_007235, L484_021585, L484_009559, L484_015073, L484_027531, L484_001979, L484_005210, L484_014814, L484_003145, L484_024878, L484_008033, L484_001933, L484_007210, L484_018444, L484_026721, L484_009780, L484_004927, L484_019003,
L484_013138, L484_005425, L484_024669, L484_011296, L484_005776, L484_026632, L484_005386, L484_015364, L484_027203, L484_003739, L484_005633, L484_008829, L484_004443, L484_010098, L484_018429, L484_023385, L484_002327, L484_009474, L484_003449, L484_004956, L484_009127, L484_023318, L484_014778, L484_003740, L484_007535,
L484_019319, Probable, L484_009174, L484_022363, L484_012932, L484_023981, L484_012232, L484_027132, L484_020440, L484_010198, L484_010511, L484_001066, L484_001331, L484_010521, L484_020280, L484_015486, L484_009267, L484_022355, L484_013527, L484_006591, L484_022033, L484_007712, L484_013291, L484_017819, L484_006055,
L484_017467, L484_011931, L484_026821, L484_023563, L484_010236, L484_003276, L484_018997, L484_012549, L484_008252, L484_009822, L484_006908, L484_001091, L484_016292, L484_017130, L484_011869, L484_007297, L484_014620, L484_026309, L484_010001, L484_013683, L484_025322, L484_023980, L484_007908, L484_016816, L484_006610,
L484_011275, L484_017121, L484_001883, L484_009443, L484_026694, L484_008997, L484_011320, L484_017765, L484_017060, L484_002311, L484_022051, L484_014213, L484_018430, L484_001701, L484_003915, L484_005040, L484_023696, L484_004279, L484_005321, L484_017888, L484_001065, L484_014809, L484_007651, L484_009090, L484_027457,
L484_013083, L484_002157, L484_001559, L484_009191, Hydroxycinnamoyl-Coenzyme, L484_003174, L484_005706, L484_003064, L484_011241, L484_001630, L484_015458, L484_004848, L484_003776, L484_023138, L484_015170, L484_002046, L484_003121, L484_005900, L484_027039, L484_009089, L484_028048, L484_025036, L484_010330, L484_004230, L484_026053,
L484_006138, L484_008227, L484_016561, L484_019765, L484_002728, L484_020375, L484_007710, L484_017976, L484_009948, L484_023437, L484_008936, L484_013784, L484_018097, L484_006686, L484_003458, L484_005243, L484_003960, L484_005156, L484_009379, L484_014991, L484_013774, L484_026213, L484_022107, L484_019979, L484_000786,
L484_015840, L484_008063, L484_018673, L484_002390, L484_019635, L484_021805, L484_023987, L484_021928, L484_008541, L484_023925, L484_017186, L484_014621, L484_018712, L484_010091, L484_001906, L484_027954, L484_017752, L484_008880, L484_023205, L484_019027, L484_013680, L484_007197, L484_024837, L484_014307, L484_005201,
L484_010745, L484_022837, L484_014403, L484_016391, L484_003613, L484_020711, L484_017085, L484_024399, L484_009552, L484_010089, L484_021000, L484_027628, L484_010774, L484_008833, L484_027366, L484_011660, L484_028086, L484_011016, L484_009900, L484_008921, L484_005213, L484_018025, L484_024378, L484_018684, L484_007994,
L484_024051, L484_004530, L484_022548, L484_018621, L484_002253, L484_023352, L484_024979, L484_016931, L484_005764, L484_010842, L484_003010, L484_006666, L484_016432, L484_023790, L484_027773, L484_007682, L484_001017, L484_022578, L484_007872, L484_014223, L484_000784, L484_024405, L484_003961, L484_025629, L484_024151,
L484_018397, L484_015706, L484_014772, L484_017068, L484_003462, L484_018773, L484_009515, L484_004831, L484_009816, L484_005975, L484_023337, L484_016894, L484_015673, L484_016916, L484_004484, L484_013751, L484_004654, L484_018816, L484_017523, L484_007315, L484_023978, L484_014444, L484_011289, L484_018844, L484_006603,
L484_010181, L484_022964, L484_011326, L484_015613, L484_006755, L484_020331, L484_008907, L484_011231, L484_015510, L484_011845, L484_018526, L484_028100, L484_011701, L484_017727, L484_017067, L484_007969, L484_017205, L484_007110, L484_022897, L484_005541, L484_021533, L484_012839, L484_002469, L484_016955, L484_028036,
L484_000808, L484_015178, L484_011809, L484_005707, L484_013163, L484_009777, L484_020934, L484_010724, L484_024038, L484_022445, L484_015950, L484_005297, L484_006047, L484_015485, L484_016795, L484_005913, L484_015984, L484_017626, L484_005927, L484_022323, L484_017847, L484_026707, L484_007346, L484_002396, L484_022938,
L484_016433, L484_016594, L484_007376, L484_006545, L484_026018, L484_025860, L484_012393, L484_006667, L484_007573, L484_004325, L484_010976, L484_013005, L484_015039, L484_026545, L484_011426, L484_005198, L484_008938, L484_008795, L484_025132, L484_020730, L484_024395, L484_018836, L484_026523, L484_018772, L484_012870,
L484_014164, L484_005698, L484_015572, L484_026088, L484_027321, L484_004938, L484_023926, L484_022583, L484_020057, L484_010540, L484_009130, L484_002600, L484_006845, L484_005229, L484_003275, L484_026207, L484_025200, L484_027978, L484_008843, L484_024064, L484_017122, L484_018576, L484_002350, L484_024230, L484_016311,
L484_017642, L484_027086, L484_027438, L484_022011, L484_009214, L484_001379, L484_007729, L484_022431, L484_005444, L484_020415, L484_014183, L484_020133, L484_026079, L484_022980, L484_002922, L484_003329, L484_027784, L484_004349, L484_008798, L484_025171, L484_023187, L484_001165, L484_025758, L484_003569, L484_018424,
L484_009941, L484_024952, L484_015839, L484_005058, L484_015092, L484_001777, L484_005874, L484_003680, L484_017116, L484_009083, L484_010779, L484_009631, L484_012619, L484_010447, L484_007411, CDPK-related, L484_026278, L484_027350, L484_011268, L484_009625, L484_026295, L484_026284, L484_007410, L484_009892, L484_004995,
L484_006546, L484_011007, L484_010037, L484_016301, L484_002726, L484_026061, L484_013369, L484_016411, L484_007909, L484_002590, L484_016588, L484_002704, L484_015310, L484_004092, L484_018966, L484_026706, L484_026917, L484_020609, L484_027389, L484_019878, L484_010874, L484_010947, L484_023229, L484_021061, L484_011678,
L484_025815, L484_024784, L484_001891, L484_008574, L484_010420, L484_009974, L484_019576, L484_001959, L484_016256, L484_011891, L484_023937, L484_006943, L484_001240, L484_007204, L484_028019, L484_021821, L484_011736, L484_012248, L484_007158, L484_018257, L484_014055, L484_005272, L484_022304, L484_006696, L484_019211,
L484_019343, L484_025945, L484_026690, L484_018305, L484_012646, L484_005234, L484_008954, L484_015421, L484_002688, L484_025476, L484_013172, L484_007083, L484_004803, L484_005506, L484_006738, L484_016965, L484_024767, L484_023640, L484_003201, L484_025737, L484_018273, L484_006389, L484_017084, L484_014057, L484_016820,
L484_027254, L484_015055, L484_022184, L484_013085, L484_021279, L484_003684, L484_008119, L484_025665, L484_009272, L484_026624, L484_015699, L484_001086, L484_006145, L484_014958, L484_000754, L484_012355, L484_001947, L484_005330, L484_027598, L484_008699, L484_018485, L484_023588, L484_024146, L484_012180, L484_005637,
L484_020425, L484_026809, L484_007653, L484_014544, L484_027016, L484_002222, L484_025585, L484_018683, L484_017833, L484_027648, L484_019161, L484_015749, L484_025225, L484_011989, L484_027796, L484_007586, L484_012016, L484_004483, L484_010287, L484_023264, L484_014607, L484_009992, L484_013749, L484_020019, L484_022758,
L484_003821, L484_025694, L484_024467, L484_025731, L484_024988, L484_007675, L484_001353, L484_024922, L484_003438, L484_016366, L484_013775, L484_009729, L484_009796, L484_012555, L484_016678, L484_023499, L484_012249, L484_014555, L484_020688, L484_015019, L484_027166, L484_016762, L484_014490, L484_018077, L484_009132,
L484_011066, L484_015540, L484_023823, L484_010024, L484_001395, L484_025637, L484_012766, L484_007123, L484_018677, L484_001931, L484_023393, L484_012473, L484_019502, L484_010711, L484_013868, L484_027643, L484_007037, L484_003175, L484_003206, L484_004131, L484_016944, L484_013248, L484_013448, L484_020708, L484_013735,
L484_013678, L484_006847, L484_010390, L484_015943, L484_007685, L484_005722, L484_002226, L484_026398, L484_016716, L484_021989, L484_018163, L484_016431, L484_012610, L484_005632, L484_019700, L484_006495, L484_018150, L484_012551, L484_001173, L484_012543, L484_013570, L484_002460, L484_004098, L484_011625, L484_019631,
L484_007436, L484_015141, L484_016259, L484_001569, L484_006584, L484_004309, L484_002710, L484_018295, L484_013786, L484_011774, L484_007950, L484_025421
